Cysteine and methionine metabolism - Osmia bicornis bicornis (red mason bee)
KEGG pathway obb00270
Organism: Osmia bicornis bicornis (red mason bee) (Eukaryotes > Animals > Insects > Hymenoptera)
Genes are placed on KEGG's reference pathway by orthology. The organism may not use every step.
Class: Metabolism > Amino acid metabolism

Cysteine and methionine are sulfur-containing amino acids. Cysteine is synthesized from serine through different pathways in different organism groups. In bacteria and plants, cysteine is converted from serine (via acetylserine) by transfer of hydrogen sulfide. In animals, methionine-derived homocysteine is used as sulfur source and its condensation product with serine (cystathionine) is converted to cysteine. Cysteine is metabolized to pyruvate in multiple routes. Methionine is an essential amino acid, which animals cannot synthesize. In bacteria and plants, methionine is synthesized from aspartate. S-Adenosylmethionine (SAM), synthesized from methionine and ATP, is a methyl group donor in many important transfer reactions including DNA methylation for regulation of gene expression. SAM may also be used to regenerate methionine in the methionine salvage pathway.

Methionine degradation (module M00035, complete in this genome)
1) L-Methionine => S-Adenosyl-L-methionine. Orthophosphate + Diphosphate + S-Adenosyl-L-methionine <=> ATP + L-Methionine + H2O (R00177, EC 2.5.1.6). Catalysed by S-adenosylmethionine synthetase: Sam-S (114879065).
2) S-Adenosyl-L-methionine => S-Adenosyl-L-homocysteine. S-Adenosyl-L-methionine + DNA cytosine <=> S-Adenosyl-L-homocysteine + 5-Methylcytosine in DNA (R04858, EC 2.1.1.37). Catalysed by DNA (cytosine-5)-methyltransferase 1: 114874687, Dnmt1a (114875257).
3) S-Adenosyl-L-homocysteine => L-Homocysteine. S-Adenosyl-L-homocysteine + H2O <=> Adenosine + L-Homocysteine (R00192, EC 3.13.2.1). Catalysed by adenosylhomocysteinase: 114871776, Ahcy (114881396).
4) L-Serine + L-Homocysteine => L-Cystathionine. L-Serine + L-Homocysteine <=> L-Cystathionine + H2O (R01290, EC 4.2.1.22). Catalysed by cystathionine beta-synthase: Cbs (114877262).

Methionine salvage pathway (module M00034, partly present)
1) L-Methionine => S-Adenosyl-L-methionine. Reaction R00177 (Sam-S), as in step 1 of module M00035.
2) S-Adenosyl-L-methionine => S-Adenosylmethioninamine. S-Adenosyl-L-methionine + H+ <=> S-Adenosylmethioninamine + CO2 (R00178, EC 4.1.1.50). Catalysed by S-adenosylmethionine decarboxylase: SamDC (114874597).
3) S-Adenosylmethioninamine => 5'-Methylthioadenosine. S-Adenosylmethioninamine + Putrescine <=> 5'-Methylthioadenosine + Spermidine (R01920, EC 2.5.1.16). Catalysed by spermidine synthase: SpdS (114875917).
4) 5'-Methylthioadenosine => 5-Methylthio-D-ribose. Reaction R01401. No gene is listed for this step.
5) 5-Methylthio-D-ribose => S-Methyl-5-thio-D-ribose 1-phosphate. Reaction R04143. No gene is listed for this step.
* Alternative to steps 4-5: 5'-Methylthioadenosine => S-Methyl-5-thio-D-ribose 1-phosphate. 5'-Methylthioadenosine + Orthophosphate <=> Adenine + S-Methyl-5-thio-D-ribose 1-phosphate (R01402, EC 2.4.2.28). Catalysed by 5'-methylthioadenosine phosphorylase: 114880813.
6) S-Methyl-5-thio-D-ribose 1-phosphate <=> S-Methyl-5-thio-D-ribulose 1-phosphate (R04420, EC 5.3.1.23). Catalysed by methylthioribose-1-phosphate isomerase: 114880152.
7) S-Methyl-5-thio-D-ribulose 1-phosphate => 2,3-Diketo-5-methylthiopentyl-1-phosphate. S-Methyl-5-thio-D-ribulose 1-phosphate <=> 2,3-Diketo-5-methylthiopentyl-1-phosphate + H2O (R07392, EC 4.2.1.109). Catalysed by methylthioribulose-1-phosphate dehydratase: 114880176.
8) 2,3-Diketo-5-methylthiopentyl-1-phosphate => 2-Hydroxy-3-keto-5-methylthiopentenyl-1-phosphate. Reaction R07393. No gene is listed for this step.
9) 2-Hydroxy-3-keto-5-methylthiopentenyl-1-phosphate => 1,2-Dihydroxy-5-(methylthio)pent-1-en-3-one. Reaction R07394. No gene is listed for this step.
10) 1,2-Dihydroxy-5-(methylthio)pent-1-en-3-one => 4-Methylthio-2-oxobutanoic acid. 1,2-Dihydroxy-5-(methylthio)pent-1-en-3-one + Oxygen <=> 4-Methylthio-2-oxobutanoic acid + Formate (R07364, EC 1.13.11.54). Catalysed by 1,2-dihydroxy-3-keto-5-methylthiopentene dioxygenase: Adi1 (114877412).
11) 4-Methylthio-2-oxobutanoic acid => L-Methionine. 4-Methylthio-2-oxobutanoic acid + L-Glutamate <=> L-Methionine + 2-Oxoglutarate (R07396, EC 2.6.1.5). Catalysed by tyrosine aminotransferase: Tat (114879112).

Further reactions
* L-Cystathionine => L-Homocysteine. L-Cystathionine + H2O <=> L-Homocysteine + Ammonia + Pyruvate (R01286, EC 4.4.1.13). Catalysed by kynurenine---oxoglutarate transaminase / cysteine-S-conjugate beta-lyase / glutamine---phenylpyruvate transaminase: Kyat (114874999).
* L-Cystathionine <=> L-Cysteine. L-Cystathionine + H2O <=> L-Cysteine + Ammonia + 2-Oxobutanoate (R01001, EC 4.4.1.1). Catalysed by cystathionine gamma-lyase: Cth (114875504).
* S-Adenosyl-L-methionine => S-Adenosyl-L-homocysteine. S-Adenosyl-L-methionine + Glycine <=> S-Adenosyl-L-homocysteine + Sarcosine (R00367, EC 2.1.1.20). Catalysed by glycine N-methyltransferase: Gnmt (114880987).
* S-Adenosylmethioninamine => 5'-Methylthioadenosine. S-Adenosylmethioninamine + Spermidine <=> 5'-Methylthioadenosine + Spermine (R02869, EC 2.5.1.22). Catalysed by spermine synthase: Sms (114878120).
* 1,2-Dihydroxy-5-(methylthio)pent-1-en-3-one => 3-(Methylthio)propanoate. 1,2-Dihydroxy-5-(methylthio)pent-1-en-3-one + Oxygen <=> 3-(Methylthio)propanoate + Formate + CO (R07363, EC 1.13.11.53). Catalysed by 1,2-dihydroxy-3-keto-5-methylthiopentene dioxygenase: Adi1.
* L-Homocysteine => L-Methionine. S-Methyl-L-methionine + L-Homocysteine <=> 2 L-Methionine (R11063, EC 2.1.1.10). Catalysed by homocysteine S-methyltransferase: 114880998, 114881000.
* 2-Oxobutanoate <=> (S)-2-Aminobutanoate. (S)-2-Aminobutanoate + 2-Oxoglutarate <=> 2-Oxobutanoate + L-Glutamate (R10991, EC 2.6.1.42). Catalysed by branched-chain amino acid aminotransferase: 114876377, Bcat (114876427).
* (S)-2-Aminobutanoate => gamma-L-Glutamyl-L-2-aminobutyrate. ATP + L-Glutamate + (S)-2-Aminobutanoate <=> ADP + Orthophosphate + gamma-L-Glutamyl-L-2-aminobutyrate (R10993, EC 6.3.2.2). Catalysed by glutamate---cysteine ligase catalytic subunit: Gclc (114874926); glutamate---cysteine ligase regulatory subunit: Gclm (114877513).
* gamma-L-Glutamyl-L-2-aminobutyrate => Ophthalmate. ATP + gamma-L-Glutamyl-L-2-aminobutyrate + Glycine <=> ADP + Orthophosphate + Ophthalmate (R10994, EC 6.3.2.3). Catalysed by glutathione synthase: 114873163, 114879411.
* 2-Oxobutanoate <=> (S)-2-Aminobutanoate. L-Alanine + 2-Oxobutanoate <=> Pyruvate + (S)-2-Aminobutanoate (R10992, EC 2.6.1.44). Catalysed by alanine-glyoxylate transaminase / (R)-3-amino-2-methylpropionate-pyruvate transaminase: 114879990.
* L-Cysteine <=> Pyruvate. L-Cysteine + H2O <=> Hydrogen sulfide + Pyruvate + Ammonia (R00782, EC 4.4.1.1, 4.4.1.13). Catalysed by kynurenine---oxoglutarate transaminase / cysteine-S-conjugate beta-lyase / glutamine---phenylpyruvate transaminase: Kyat; cystathionine gamma-lyase: Cth.
* L-Cysteine => 3-Sulfino-L-alanine. L-Cysteine + Oxygen <=> 3-Sulfino-L-alanine (R00893, EC 1.13.11.20). Catalysed by cysteine dioxygenase: 114879976.
* 3-Sulfino-L-alanine => 3-Sulfinylpyruvate. 3-Sulfino-L-alanine + 2-Oxoglutarate <=> 3-Sulfinylpyruvate + L-Glutamate (R02619, EC 2.6.1.1). Catalysed by aspartate aminotransferase, cytoplasmic: Got1 (114873120); aspartate aminotransferase, mitochondrial: Got2 (114871421).
* Mercaptopyruvate => 3-Mercaptolactate. 3-Mercaptolactate + NAD+ <=> Mercaptopyruvate + NADH + H+ (R03104, EC 1.1.1.27). Catalysed by L-lactate dehydrogenase: 114880090, 114880333, 114880338, 114880360.
* L-Cysteine <=> Mercaptopyruvate. L-Cysteine + 2-Oxoglutarate <=> Mercaptopyruvate + Glutamate (R00896, EC 2.6.1.1). Catalysed by aspartate aminotransferase, cytoplasmic: Got1; aspartate aminotransferase, mitochondrial: Got2.
* L-Cysteate <=> 3-Sulfopyruvate. L-Cysteate + 2-Oxoglutarate <=> 3-Sulfopyruvate + L-Glutamate (R02433, EC 2.6.1.1). Catalysed by aspartate aminotransferase, cytoplasmic: Got1; aspartate aminotransferase, mitochondrial: Got2.
* L-Cystine => Thiocysteine. L-Cystine + H2O <=> Pyruvate + Ammonia + Thiocysteine (R02408, EC 4.4.1.1, 4.4.1.13). Catalysed by kynurenine---oxoglutarate transaminase / cysteine-S-conjugate beta-lyase / glutamine---phenylpyruvate transaminase: Kyat; cystathionine gamma-lyase: Cth.
* O-Phospho-L-serine <=> 3-Phosphonooxypyruvate. O-Phospho-L-serine + 2-Oxoglutarate <=> 3-Phosphonooxypyruvate + L-Glutamate (R04173, EC 2.6.1.52). Catalysed by phosphoserine aminotransferase: 114872010, 114872013.
* 3-Phosphonooxypyruvate <=> 3-Phospho-D-glycerate. 3-Phospho-D-glycerate + NAD+ <=> 3-Phosphonooxypyruvate + NADH + H+ (R01513, EC 1.1.1.95). Catalysed by D-3-phosphoglycerate dehydrogenase / 2-oxoglutarate reductase: 114879149.
* (2R)-3-Sulfolactate <=> 3-Sulfopyruvate. (2R)-3-Sulfolactate + NAD+ <=> 3-Sulfopyruvate + NADH + H+ (R07136, EC 1.1.1.37). Catalysed by malate dehydrogenase: Mdh1 (114872634); malate dehydrogenase: 114877045, Mdh2 (114877662), 114878773.

Compounds on the reference map, across all species
S-Adenosyl-L-methionine; S-Adenosyl-L-homocysteine; Pyruvate; L-Alanine; L-Aspartate; Glutathione; Sulfate; L-Serine; L-Methionine; Sulfite; L-Cysteine; 2-Oxobutanoate; L-Homocysteine; 5'-Methylthioadenosine; 3-Phospho-D-glycerate; L-Homoserine; Hydrogen sulfide; Methanethiol; L-Aspartate 4-semialdehyde; L-Cystine; L-Cysteate; 3-Sulfino-L-alanine; D-Cysteine; Mercaptopyruvate; O-Acetyl-L-serine; O-Phospho-L-serine; O-Acetyl-L-homoserine; O-Succinyl-L-homoserine; S-Adenosylmethioninamine; 4-Methylthio-2-oxobutanoic acid; 1-Aminocyclopropane-1-carboxylate; L-Homocystine; Thiocysteine; Dehydroalanine; L-Cystathionine; (S)-2-Aminobutanoate; L-Methionine S-oxide; 4-Phospho-L-aspartate; 5-Methylthio-D-ribose; N-Formylmethionine; 3-Phosphonooxypyruvate; S-Inosyl-L-homocysteine; S-Ribosyl-L-homocysteine; S-Methyl-5-thio-D-ribose 1-phosphate; S-Methyl-5-thio-D-ribulose 1-phosphate; Nicotianamine; Aminoacyl-L-methionine; S-Glutathionyl-L-cysteine; 3-Sulfinylpyruvate; 3-Sulfopyruvate; 3-Mercaptolactate; S-Sulfo-L-cysteine; Ethylene; 3-(Methylthio)propanoate; Sulfur dioxide; 1-Deoxy-D-xylulose 5-phosphate; HSO3-; (S)-3-Sulfolactate; (2R)-3-Sulfolactate; 1,2-Dihydroxy-5-(methylthio)pent-1-en-3-one; 2,3-Diketo-5-methylthiopentyl-1-phosphate; 2-Hydroxy-3-keto-5-methylthiopentenyl-1-phosphate; N-Acyl-L-homoserine lactone; 5'-S-Methyl-5'-thioinosine; gamma-L-Glutamyl-L-2-aminobutyrate; Ophthalmate; S-Methyl-1-thio-D-xylulose 5-phosphate

Modules complete in this genome
* Methionine degradation (M00035)
* Cysteine biosynthesis, homocysteine + serine => cysteine (M00338)

Related pathways
* Glycolysis / Gluconeogenesis; Alanine, aspartate and glutamate metabolism; Glycine, serine and threonine metabolism; Valine, leucine and isoleucine biosynthesis; Taurine and hypotaurine metabolism; Glutathione metabolism; Pyruvate metabolism; Propanoate metabolism; Pantothenate and CoA biosynthesis; Terpenoid backbone biosynthesis; Sulfur metabolism
